Acetyl-CoA biosynthesis in Mycobacterium heidelbergense

Class: Metabolic intermediate biosynthesis. Proteins placed by automatic annotation (unreviewed entries).

Sub-pathway: acetyl-CoA from acetate
Step 1 of 2: acetate kinase (EC 2.7.2.1). Genes: ackA (BST25_11805, A0A1X0DPG9)
  acetate + ATP = acetyl phosphate + ADP [RHEA:11352]
Step 2 of 2: phosphate acetyltransferase (EC 2.3.1.8). Genes: BST25_11800 (A0A1X0DPB5)
  acetyl-CoA + phosphate = acetyl phosphate + CoA [RHEA:19521]
